# Galactose metabolism - Brachyspira pilosicoli WesB
KEGG pathway bpw00052
Organism: Brachyspira pilosicoli WesB (Prokaryotes > Bacteria > Spirochaetota > Brachyspira)
The steps and any description are KEGG's general ones. This genome's genes are matched to them by orthology.
Class: Metabolism > Carbohydrate metabolism

Galactose degradation, Leloir pathway, galactose => alpha-D-glucose-1P (module M00632, complete in this genome)
Step 1: D-Galactose <=> alpha-D-Galactose (R10619, EC 5.1.3.3). Catalysed by aldose 1-epimerase: WESB_0867, WESB_1988.
Step 2: alpha-D-Galactose => alpha-D-Galactose 1-phosphate. ATP + alpha-D-Galactose <=> ADP + alpha-D-Galactose 1-phosphate (R01092, EC 2.7.1.6). Catalysed by galactokinase: WESB_0135, WESB_1310.
Step 3: alpha-D-Galactose 1-phosphate + UDP-glucose <=> UDP-alpha-D-galactose + D-Glucose 1-phosphate. UDP-glucose + alpha-D-Galactose 1-phosphate <=> D-Glucose 1-phosphate + UDP-alpha-D-galactose (R00955, EC 2.7.7.12). Catalysed by UDPglucose--hexose-1-phosphate uridylyltransferase: galT (WESB_1525), WESB_2058.
Step 4: UDP-alpha-D-galactose <=> UDP-glucose. UDP-glucose <=> UDP-alpha-D-galactose (R00291, EC 5.1.3.2). Catalysed by UDP-glucose 4-epimerase: WESB_0606, galE (WESB_1724).

Further reactions
D-Tagatose 6-phosphate <=> D-Tagatose 1,6-bisphosphate. D-Tagatose 6-phosphate + ATP <=> D-Tagatose 1,6-bisphosphate + ADP (R03236, EC 2.7.1.11). Catalysed by 6-phosphofructokinase 1: pfkA (WESB_2220).
D-Tagatose 6-phosphate <=> D-Tagatose 1,6-bisphosphate. CTP + D-Tagatose 6-phosphate <=> CDP + D-Tagatose 1,6-bisphosphate (R03237, EC 2.7.1.11). Catalysed by 6-phosphofructokinase 1: pfkA.
D-Tagatose 6-phosphate <=> D-Tagatose 1,6-bisphosphate. UTP + D-Tagatose 6-phosphate <=> UDP + D-Tagatose 1,6-bisphosphate (R03238, EC 2.7.1.11). Catalysed by 6-phosphofructokinase 1: pfkA.
D-Tagatose 6-phosphate <=> D-Tagatose 1,6-bisphosphate. ITP + D-Tagatose 6-phosphate <=> IDP + D-Tagatose 1,6-bisphosphate (R03239, EC 2.7.1.11). Catalysed by 6-phosphofructokinase 1: pfkA.
Lactose => alpha-D-Glucose + D-Galactose. Lactose + H2O <=> alpha-D-Glucose + D-Galactose (R01678, EC 3.2.1.23). Catalysed by beta-galactosidase: lacZ (WESB_1129).
alpha-D-Glucose <=> alpha-D-Glucose 6-phosphate. ATP + alpha-D-Glucose <=> ADP + alpha-D-Glucose 6-phosphate (R01786, EC 2.7.1.2). Catalysed by glucokinase: WESB_0579.
Galactan => D-Galactose. Galactan + H2O <=> D-Galactose + Galactan (R01105, EC 3.2.1.23). Catalysed by beta-galactosidase: lacZ.
alpha-D-Galactosyl-(1->3)-1D-myo-inositol <=> D-Galactose + myo-Inositol. alpha-D-Galactosyl-(1->3)-1D-myo-inositol + H2O <=> myo-Inositol + D-Galactose (R01194, EC 3.2.1.22). Catalysed by alpha-galactosidase: WESB_1069.
Raffinose => Sucrose. Raffinose + H2O <=> D-Galactose + Sucrose (R01103, EC 3.2.1.22). Catalysed by alpha-galactosidase: WESB_1069.
Sucrose => D-Glucose + D-Fructose. Sucrose + H2O <=> D-Fructose + D-Glucose (R00801, EC 3.2.1.26). Catalysed by beta-fructofuranosidase: sacC (WESB_2282).
Raffinose => Melibiose. Raffinose + H2O <=> Melibiose + D-Fructose (R02410, EC 3.2.1.26). Catalysed by beta-fructofuranosidase: sacC.
Melibiose => D-Galactose + D-Glucose. Melibiose + H2O <=> D-Galactose + D-Glucose (R01101, EC 3.2.1.22). Catalysed by alpha-galactosidase: WESB_1069.
Stachyose => D-Galactose + Raffinose. Stachyose + H2O <=> Raffinose + D-Galactose (R03634, EC 3.2.1.22). Catalysed by alpha-galactosidase: WESB_1069.
Stachyose => D-Gal alpha 1->6D-Gal alpha 1->6D-Glucose. Stachyose + H2O <=> D-Gal alpha 1->6D-Gal alpha 1->6D-Glucose + D-Fructose (R03635, EC 3.2.1.26). Catalysed by beta-fructofuranosidase: sacC.
D-Gal alpha 1->6D-Gal alpha 1->6D-Glucose => Melibiose + D-Galactose. D-Gal alpha 1->6D-Gal alpha 1->6D-Glucose + H2O <=> D-Galactose + Melibiose (R05549, EC 3.2.1.22). Catalysed by alpha-galactosidase: WESB_1069.
D-Glucose 1-phosphate <=> alpha-D-Glucose 6-phosphate (R00959, EC 5.4.2.2). Catalysed by phosphoglucomutase: WESB_2585.
3-beta-D-Galactosyl-sn-glycerol <=> Glycerol + D-Galactose. 3-beta-D-Galactosyl-sn-glycerol + H2O <=> D-Galactose + Glycerol (R01104, EC 3.2.1.22). Catalysed by alpha-galactosidase: WESB_1069.
Epimelibiose <=> D-Mannose + D-Galactose. Epimelibiose + H2O <=> D-Mannose + D-Galactose (R01329, EC 3.2.1.22). Catalysed by alpha-galactosidase: WESB_1069.
Melibiitol <=> D-Sorbitol + D-Galactose. Melibiitol + H2O <=> D-Sorbitol + D-Galactose (R02926, EC 3.2.1.22). Catalysed by alpha-galactosidase: WESB_1069.
D-Galactosamine => D-Galactosamine 6-phosphate. D-Galactosamine + Protein N(pi)-phospho-L-histidine <=> D-Galactosamine 6-phosphate + Protein histidine (R08367, EC 2.7.1.-). Catalysed by galactosamine PTS system EIIB component: WESB_1271.

Modules complete in this genome
Galactose degradation, Leloir pathway, galactose => alpha-D-glucose-1P (M00632)
UDP-Gal biosynthesis, Gal => UDP-Gal (M00554)
